# Cell wall organisation > hemicellulose > xyloglucan > modification and degradation > 1,2-alpha-fucosidase

Organism: Calamus simplicifolius
Source: MapMan bin assignment (PLAZA 5.0)

Genes assigned to this bin (2):
- CALSI_Maker00025128
- CALSI_Maker00025130

Identifier: 21.2.1.2.3
Parent bin: Cell wall organisation > hemicellulose > xyloglucan > modification and degradation
